citrulline degradation

Organism: Streptococcus pneumoniae TIGR4
Source: SPNE170187Cyc 17.0 (computationally predicted pathway/genome database)

Reactions in order:
1. H+ + L-citrulline + phosphate <=> L-ornithine + carbamoyl-phosphate (EC 2.1.3.3; ORNCARBAMTRANSFER-RXN)
   enzyme: ornithine carbamoyltransferase, encoded by SP_2150; located in cytoplasm
2. H+ + carbamoyl-phosphate + ADP => ammonia + CO2 + ATP (EC 2.7.2.2; CARBAMATE-KINASE-RXN)
   enzyme: carbamate kinase, encoded by SP_2151; located in cytoplasm

Genes (2): SP_2150, SP_2151

Identifier: CITRULLINE-DEG-PWY
Pathway class: Miscellaneous Amino Acids Degradation
Part of: arginine degradation V (arginine deiminase pathway)
Linked pathways: L-citrulline -> arginine degradation V (arginine deiminase pathway)
Evidence: computational
